# Valine, leucine and isoleucine biosynthesis - Kitasatospora sp. MMS16-BH015
KEGG pathway kit00290
Organism: Kitasatospora sp. MMS16-BH015 (Prokaryotes > Bacteria > Actinomycetota > Kitasatospora)
Genes are placed on KEGG's reference pathway by orthology. The organism may not use every step.
Only part of this genome's gene assignments is listed here.
Class: Metabolism > Amino acid metabolism

## Valine/isoleucine biosynthesis, pyruvate => valine / 2-oxobutanoate => isoleucine (module M00019, complete in this genome)
1. Pyruvate => (S)-2-Acetolactate. (S)-2-Acetolactate + CO2 <=> 2 Pyruvate (R00226, EC 2.2.1.6). Catalysed by acetolactate synthase I/II/III large subunit: CFP65_0282, CFP65_5081; acetolactate synthase I/III small subunit: CFP65_5082.
2. (S)-2-Acetolactate <=> 3-Hydroxy-3-methyl-2-oxobutanoic acid (R05071, EC 1.1.1.86). Catalysed by ketol-acid reductoisomerase: CFP65_5083.
3. 3-Hydroxy-3-methyl-2-oxobutanoic acid <=> (R)-2,3-Dihydroxy-3-methylbutanoate. (R)-2,3-Dihydroxy-3-methylbutanoate + NADP+ <=> 3-Hydroxy-3-methyl-2-oxobutanoic acid + NADPH + H+ (R04440, EC 1.1.1.86). Catalysed by ketol-acid reductoisomerase: CFP65_5083.
Alternative to steps 2-3: (S)-2-Acetolactate => (R)-2,3-Dihydroxy-3-methylbutanoate. (R)-2,3-Dihydroxy-3-methylbutanoate + NADP+ <=> (S)-2-Acetolactate + NADPH + H+ (R04439, EC 1.1.1.86). Catalysed by ketol-acid reductoisomerase: CFP65_5083.
4. (R)-2,3-Dihydroxy-3-methylbutanoate => 3-Methyl-2-oxobutanoic acid. (R)-2,3-Dihydroxy-3-methylbutanoate <=> 3-Methyl-2-oxobutanoic acid + H2O (R04441, EC 4.2.1.9). Catalysed by dihydroxy-acid dehydratase: CFP65_3166.
5. 3-Methyl-2-oxobutanoic acid => L-Valine. L-Valine + 2-Oxoglutarate <=> 3-Methyl-2-oxobutanoic acid + L-Glutamate (R01214, EC 2.6.1.42). Catalysed by branched-chain amino acid aminotransferase: CFP65_1096, CFP65_1608, CFP65_5094.
6. New starting compound: 2-Oxobutanoate => (S)-2-Aceto-2-hydroxybutanoate. Pyruvate + 2-Oxobutanoate <=> (S)-2-Aceto-2-hydroxybutanoate + CO2 (R08648, EC 2.2.1.6). Catalysed by acetolactate synthase I/II/III large subunit: CFP65_0282, CFP65_5081; acetolactate synthase I/III small subunit: CFP65_5082.
7. (S)-2-Aceto-2-hydroxybutanoate <=> (R)-3-Hydroxy-3-methyl-2-oxopentanoate (R05069, EC 1.1.1.86). Catalysed by ketol-acid reductoisomerase: CFP65_5083.
8. (R)-3-Hydroxy-3-methyl-2-oxopentanoate <=> (R)-2,3-Dihydroxy-3-methylpentanoate. (R)-2,3-Dihydroxy-3-methylpentanoate + NADP+ <=> (R)-3-Hydroxy-3-methyl-2-oxopentanoate + NADPH + H+ (R05068, EC 1.1.1.86). Catalysed by ketol-acid reductoisomerase: CFP65_5083.
9. (R)-2,3-Dihydroxy-3-methylpentanoate => (S)-3-Methyl-2-oxopentanoic acid. (R)-2,3-Dihydroxy-3-methylpentanoate <=> (S)-3-Methyl-2-oxopentanoic acid + H2O (R05070, EC 4.2.1.9). Catalysed by dihydroxy-acid dehydratase: CFP65_3166.
10. (S)-3-Methyl-2-oxopentanoic acid => L-Isoleucine. L-Isoleucine + 2-Oxoglutarate <=> (S)-3-Methyl-2-oxopentanoic acid + L-Glutamate (R02199, EC 2.6.1.42). Catalysed by branched-chain amino acid aminotransferase: CFP65_1096, CFP65_1608, CFP65_5094.

## Leucine biosynthesis, 2-oxoisovalerate => 2-oxoisocaproate (module M00432, complete in this genome)
1. 3-Methyl-2-oxobutanoic acid + Acetyl-CoA => alpha-Isopropylmalate. alpha-Isopropylmalate + CoA <=> Acetyl-CoA + 3-Methyl-2-oxobutanoic acid + H2O (R01213, EC 2.3.3.13). Catalysed by 2-isopropylmalate synthase: CFP65_2306, CFP65_5095.
2. alpha-Isopropylmalate <=> (2R,3S)-3-Isopropylmalate. alpha-Isopropylmalate <=> 2-Isopropylmaleate + H2O (R03968, EC 4.2.1.33). Catalysed by 3-isopropylmalate/(R)-2-methylmalate dehydratase large subunit: CFP65_5108; 3-isopropylmalate/(R)-2-methylmalate dehydratase small subunit: CFP65_5109. Then: (2R,3S)-3-Isopropylmalate <=> 2-Isopropylmaleate + H2O (R04001, EC 4.2.1.33). Catalysed by 3-isopropylmalate/(R)-2-methylmalate dehydratase large subunit: CFP65_5108; 3-isopropylmalate/(R)-2-methylmalate dehydratase small subunit: CFP65_5109.
3. (2R,3S)-3-Isopropylmalate => 4-Methyl-2-oxopentanoate. (2R,3S)-3-Isopropylmalate + NAD+ <=> (2S)-2-Isopropyl-3-oxosuccinate + NADH + H+ (R04426, EC 1.1.1.85). Catalysed by 3-isopropylmalate dehydrogenase: CFP65_5093. Then: 4-Methyl-2-oxopentanoate + CO2 <=> (2S)-2-Isopropyl-3-oxosuccinate (R01652). Non-enzymatic.

## Isoleucine biosynthesis, pyruvate => 2-oxobutanoate (module M00535, partly present)
1. Pyruvate => (R)-2-Methylmalate. Reaction R07399.
2. (R)-2-Methylmalate => 2-Methylmaleate. (R)-2-Methylmalate <=> 2-Methylmaleate + H2O (R03896, EC 4.2.1.35). Catalysed by 3-isopropylmalate/(R)-2-methylmalate dehydratase large subunit: CFP65_5108; 3-isopropylmalate/(R)-2-methylmalate dehydratase small subunit: CFP65_5109.
3. 2-Methylmaleate => D-erythro-3-Methylmalate. 2-Methylmaleate + H2O <=> D-erythro-3-Methylmalate (R03898, EC 4.2.1.35). Catalysed by 3-isopropylmalate/(R)-2-methylmalate dehydratase large subunit: CFP65_5108; 3-isopropylmalate/(R)-2-methylmalate dehydratase small subunit: CFP65_5109.
4. D-erythro-3-Methylmalate => 2-Oxobutanoate. 2-Oxobutanoate + CO2 + NADH + H+ <=> D-erythro-3-Methylmalate + NAD+ (R00994, EC 1.1.1.85). Catalysed by 3-isopropylmalate dehydrogenase: CFP65_5093.

## Further reactions
L-Threonine => 2-Oxobutanoate. L-Threonine <=> 2-Oxobutanoate + Ammonia (R00996, EC 4.3.1.19). Catalysed by threonine dehydratase: CFP65_3044, CFP65_4681, CFP65_5974.
3-Methyl-2-oxobutanoic acid <=> L-Valine. L-Valine + Pyruvate <=> 3-Methyl-2-oxobutanoic acid + L-Alanine (R01215, EC 2.6.1.66). Catalysed by alanine-synthesizing transaminase: CFP65_1574, CFP65_4712.
L-Leucine <=> 4-Methyl-2-oxopentanoate. L-Leucine + 2-Oxoglutarate <=> 4-Methyl-2-oxopentanoate + L-Glutamate (R01090, EC 2.6.1.42). Catalysed by branched-chain amino acid aminotransferase: CFP65_1096, CFP65_1608, CFP65_5094.

## Modules complete in this genome
Valine/isoleucine biosynthesis, pyruvate => valine / 2-oxobutanoate => isoleucine (M00019)
Isoleucine biosynthesis, threonine => 2-oxobutanoate => isoleucine (M00570)
Leucine biosynthesis, 2-oxoisovalerate => 2-oxoisocaproate (M00432)
